L-lysine biosynthesis via DAP pathway in Sporocytophaga myxococcoides

Class: Amino-acid biosynthesis. Proteins placed by automatic annotation (unreviewed entries).

Sub-pathway: (S)-tetrahydrodipicolinate from L-aspartate
Step 1 of 4: aspartate kinase (EC 2.7.2.4); homoserine dehydrogenase (EC 1.1.1.3). Genes: MYP_1179 (A0A098LAI2)
  L-aspartate + ATP = 4-phospho-L-aspartate + ADP [RHEA:23776]
  L-homoserine + NAD(+) = L-aspartate 4-semialdehyde + NADH + H(+) [RHEA:15757]
  L-homoserine + NADP(+) = L-aspartate 4-semialdehyde + NADPH + H(+) [RHEA:15761]
Step 2 of 4: aspartate-semialdehyde dehydrogenase (EC 1.2.1.11). Genes: asd (MYP_961, A0A098LBG9)
  L-aspartate 4-semialdehyde + phosphate + NADP(+) = 4-phospho-L-aspartate + NADPH + H(+) [RHEA:24284]
Step 3 of 4: 4-hydroxy-tetrahydrodipicolinate synthase (EC 4.3.3.7). Genes: dapA (MYP_4692, A0A098LM87)
  L-aspartate 4-semialdehyde + pyruvate = (2S,4S)-4-hydroxy-2,3,4,5-tetrahydrodipicolinate + H2O + H(+) [RHEA:34171]
Step 4 of 4: 4-hydroxy-tetrahydrodipicolinate reductase (EC 1.17.1.8). Genes: dapB (MYP_2337, A0A098LF79)
  (S)-2,3,4,5-tetrahydrodipicolinate + NADP(+) + H2O = (2S,4S)-4-hydroxy-2,3,4,5-tetrahydrodipicolinate + NADPH + H(+) [RHEA:35331]
  (S)-2,3,4,5-tetrahydrodipicolinate + NAD(+) + H2O = (2S,4S)-4-hydroxy-2,3,4,5-tetrahydrodipicolinate + NADH + H(+) [RHEA:35323]

Sub-pathway: DL-2,6-diaminopimelate from LL-2,6-diaminopimelate
Step 1 of 1: diaminopimelate epimerase (EC 5.1.1.7). Genes: dapF (MYP_1998, A0A098LD00)
  (2S,6S)-2,6-diaminopimelate = meso-2,6-diaminopimelate [RHEA:15393]

Sub-pathway: L-lysine from DL-2,6-diaminopimelate
Step 1 of 1: diaminopimelate decarboxylase (EC 4.1.1.20). Genes: lysA (MYP_1782, A0A098LDN2)
  meso-2,6-diaminopimelate + H(+) = L-lysine + CO2 [RHEA:15101]
